Corticotropin (Pro-opiomelanocortin, Pomc, UniProt P01194)

Organism: Rattus norvegicus

Function:
Corticotropin: Stimulates the adrenal glands to release cortisol.